MapMan bin: Cell wall organisation > cellulose
Species: Micromonas commoda
Database: MapMan bin assignment (PLAZA 5.0)
Identifier: 21.1
Parent bin: Cell wall organisation
Child terms with annotated genes: Cell wall organisation > cellulose > cellulose-hemicellulose network assembly (1)

Cell wall organisation > cellulose > cellulose-hemicellulose network assembly (1):
MCO01G643
